Regulon: Prupe.7G231100 targets
Species: Prunus persica
Database: PlantRegMap
Method: promoter motif matches that lie in conserved elements or pass the FunTFBS conservation filter

Targets with a functional binding site (FunTFBS) (5):
Prupe.5G076500, Prupe.6G066500, Prupe.1G410400, Prupe.4G125800, Prupe.1G558900

Targets with a motif in a conserved element (54):
Prupe.4G043200, Prupe.3G175200, Prupe.7G158100, Prupe.4G053300, Prupe.1G421800, Prupe.6G252500, Prupe.6G010200, Prupe.6G028600, Prupe.8G001000, Prupe.2G233500, Prupe.2G023100, Prupe.2G275100, Prupe.2G292100, Prupe.7G233600, Prupe.8G157400, Prupe.6G213300, Prupe.6G168100, Prupe.6G145700, Prupe.2G167200, Prupe.2G167100, Prupe.2G285600, Prupe.6G239600, Prupe.6G362900, Prupe.6G002500, Prupe.6G038800,
Prupe.2G240300, Prupe.4G241600, Prupe.3G035500, Prupe.6G062800, Prupe.6G050600, Prupe.5G093200, Prupe.4G269600, Prupe.8G239800, Prupe.8G212300, Prupe.3G201400, Prupe.2G112400, Prupe.1G459600, Prupe.4G094900, Prupe.1G358600, Prupe.6G338500, Prupe.4G221100, Prupe.4G021400, Prupe.4G052500, Prupe.6G302200, Prupe.5G190000, Prupe.1G503900, Prupe.2G072900, Prupe.3G250200, Prupe.6G213200, Prupe.8G166500,
Prupe.1G407300, Prupe.5G202200, Prupe.5G175700, Prupe.6G041500
